MapMan bin: Phytohormone action > signalling peptides > CRP (cysteine-rich-peptide) category > RALF/RALFL-peptide activity > RALF/RALFL-precursor polypeptide
Species: Malus domestica
Database: MapMan bin assignment (PLAZA 5.0)
Identifier: 11.10.2.4.1
Parent bin: Phytohormone action > signalling peptides > CRP (cysteine-rich-peptide) category > RALF/RALFL-peptide activity

Genes assigned to this bin (20):
MD04G1018100, MD03G1171400, MD04G1201100, MD16G1169200, MD17G1237000, MD13G1168800, MD12G1213600, MD11G1304400, MD16G1025500, MD10G1292800, MD00G1116200, MD13G1281800, MD15G1285000, MD04G1017300, MD03G1284900, MD16G1024600, MD10G1292900, MD09G1245200, MD02G1173500, MD16G1025200
